# Taste transduction - Panthera uncia (snow leopard)
KEGG pathway puc04742
Organism: Panthera uncia (snow leopard) (Eukaryotes > Animals > Mammals > Carnivora)
Projected from a reference pathway through KEGG orthologs, so not all of it need apply to this organism.
Class: Organismal Systems > Sensory system

Interactions and regulation (reference wiring, genes placed by orthology)
Key: -> activation, -| inhibition, => induced expression, =| repressed expression, --- binding, -+- dissociation, ..> indirect effect, -/- lost interaction, ... state change.
Saccharin sodium anhydrous/Acesulfame potassium (NF)/Cyclamate -> the complex of TAS1R3 + TAS1R2
the complex of TAS1R3 + TAS1R2 -> GNAT3 group (GNAT3, GNG13, 125917979 [GNB3], 125917990 [GNB3])
GNAT3 group -> PLCB2 group (PLCB2, PLCB3, PLCB1, PLCB4); PDE1A/PDE1B/PDE1C
PLCB2 group -> D-myo-Inositol 1,4,5-trisphosphate
D-myo-Inositol 1,4,5-trisphosphate -> ITPR3
Sucrose/D-Fructose/D-Glucose -> the complex of TAS1R3 + TAS1R2
D-Phenylalanine/D-Alanine/D-Serine -> the complex of TAS1R3 + TAS1R2
ADCY4/ADCY6/ADCY8 -> 3',5'-Cyclic AMP
3',5'-Cyclic AMP -> PRKACB/PRKACA
TAS1R2 --- TAS1R3
Calcium cation -> TRPM5
GMP -> GRM1/GRM4; TAS1R3
TAS1R3 -> GNAT3 group
IMP -> GRM1/GRM4; TAS1R3
L-Glutamate -> GRM1/GRM4; TAS1R3
Acetylcholine -> CHRM3
ATP -> P2RX2; P2RX3; P2RY1; P2RY4
Hydrochloric acid -> PKD2L1
Citrate -> PKD2L1
(S)-Malate -> PKD2L1
4-Aminobutanoate -> GABBR1; GABRA6
Serotonin -> HTR1D group (HTR1D, HTR1F, HTR1A, HTR1B, HTR1E)
Serotonin -> HTR3A/125921132 [HTR3] (binding/association)

Genes
ENTPD2 (125923632): adenosinetriphosphatase [K01509; EC 3.6.1.-]
CHRM3 (125933204): muscarinic acetylcholine receptor M3 [K04131]
HTR1D (125912981): 5-hydroxytryptamine receptor 1 [K04153]
HTR1F (125920839): 5-hydroxytryptamine receptor 1 [K04153]
HTR1A (125935675): 5-hydroxytryptamine receptor 1 [K04153]
HTR1B (125938641): 5-hydroxytryptamine receptor 1 [K04153]
HTR1E (125938679): 5-hydroxytryptamine receptor 1 [K04153]
P2RY1 (125921241): P2Y purinoceptor 1 [K04270]
P2RY4 (125932369): P2Y purinoceptor 4 [K04271]
CACNA1A (125928736): voltage-dependent calcium channel P/Q type alpha-1A [K04344]
PRKACB (125912461): cAMP-dependent protein kinase catalytic subunit beta isoform X1 [K04345; EC 2.7.11.11]
PRKACA (125929088): cAMP-dependent protein kinase catalytic subunit alpha isoform X1 [K04345; EC 2.7.11.11]
GNG13 (125928420): guanine nucleotide-binding protein G(I)/G(S)/G(O) subunit gamma-13 [K04547]
GRM1 (125938983): metabotropic glutamate receptor 1 isoform X1 [K04603]
GRM4 (125938343): metabotropic glutamate receptor 4 [K04607]
GABBR1 (125908473): gamma-aminobutyric acid type B receptor [K04615]
TAS1R2 (125913726): taste receptor type 1 member 2 [K04625]
TAS1R3 (125913236): taste receptor type 1 member 3 [K04626]
HTR3A (125909611): 5-hydroxytryptamine receptor 3A [K04819]
125921132: 5-hydroxytryptamine receptor 3E-like [K04819]
SCNN1A (125918764): amiloride-sensitive sodium channel subunit alpha [K04824]
SCNN1B (125927957): amiloride-sensitive sodium channel subunit beta [K04825]
SCNN1G (125927956): amiloride-sensitive sodium channel subunit gamma [K04827]
ASIC2 (125926810): acid-sensing ion channel 2 [K04828]
125911570: voltage-gated sodium channel type II alpha [K04834]
125911403: voltage-gated sodium channel type III alpha [K04836]
SCN9A (125911565): voltage-gated sodium channel type IX alpha [K04841]
CACNA1C (125920056): voltage-dependent calcium channel L type alpha-1C [K04850]
KCNK5 (125937854): potassium channel subfamily K member 5 [K04916]
HCN4 (125910124): hyperpolarization activated cyclic nucleotide-gated potassium channel 4 [K04957]
ITPR3 (125938355): inositol 1,4,5-trisphosphate receptor type 3 [K04960]
TRPM5 (125911058): transient receptor potential cation channel subfamily M member 5 [K04980]
PKD2L1 (125933150): polycystin 2L1 [K04990]
GABRA6 (125935158): gamma-aminobutyric acid receptor subunit alpha-6 [K05175]
P2RX2 (125915023): P2X purinoceptor 2 [K05216]
P2RX3 (125933672): P2X purinoceptor 3 [K05217]
PLCB2 (125909840): 1-phosphatidylinositol 4,5-bisphosphate phosphodiesterase beta-2 isoform X1 [K05858; EC 3.1.4.11]
PLCB3 (125931611): 1-phosphatidylinositol 4,5-bisphosphate phosphodiesterase beta-3 isoform X1 [K05858; EC 3.1.4.11]
PLCB1 (125935985): 1-phosphatidylinositol 4,5-bisphosphate phosphodiesterase beta-1 [K05858; EC 3.1.4.11]
PLCB4 (125936809): 1-phosphatidylinositol 4,5-bisphosphate phosphodiesterase beta-4 isoform X1 [K05858; EC 3.1.4.11]
125917979: guanine nucleotide-binding protein G(I)/G(S)/G(T) subunit beta-3 [K07825]
125917990: guanine nucleotide-binding protein G(I)/G(S)/G(T) subunit beta-3 [K07825]
ADCY4 (125909634): adenylate cyclase type 4 isoform X1 [K08044; EC 4.6.1.1]
ADCY6 (125919005): adenylate cyclase type 6 isoform X1 [K08046; EC 4.6.1.1]
ADCY8 (125924401): adenylate cyclase type 8 [K08048; EC 4.6.1.1]
PDE1A (125911509): dual specificity calcium/calmodulin-dependent 3',5'-cyclic nucleotide phosphodiesterase 1A isoform X1 [K13755; EC 3.1.4.17]
PDE1B (125919154): dual specificity calcium/calmodulin-dependent 3',5'-cyclic nucleotide phosphodiesterase 1B isoform X1 [K13755; EC 3.1.4.17]
PDE1C (125930035): dual specificity calcium/calmodulin-dependent 3',5'-cyclic nucleotide phosphodiesterase 1C isoform X1 [K13755; EC 3.1.4.17]
GNAT3 (125929846): guanine nucleotide-binding protein G(t) subunit alpha 3 [K19729]
